# Aradu.C0RFP targets (part 2 of 5)

Organism: Arachis duranensis
Source: PlantRegMap
Method: promoter scan with the factor's binding motif, no further support

Genes with the motif in their promoter, continued:
Aradu.NE0BE, Aradu.CV6TX, Aradu.MRB3K, Aradu.25S4L, Aradu.8G3D2, Aradu.W1519, Aradu.ZB4KW, Aradu.MM88P, Aradu.GVE3Y, Aradu.PQI0M, Aradu.78U2V, Aradu.L9M7F, Aradu.QFN6G, Aradu.BLN6S, Aradu.X6F0E, Aradu.QY4NX, Aradu.80WBV, Aradu.015MP, Aradu.SE4HS, Aradu.FG9XS, Aradu.FJ3E7, Aradu.H1LH4, Aradu.73C42, Aradu.J2VLX, Aradu.F2L86,
Aradu.XBR9P, Aradu.ZY3JK, Aradu.50HDP, Aradu.G1VUC, Aradu.F6CIR, Aradu.C0NTR, Aradu.W7D7X, Aradu.CWT7S, Aradu.D7VWS, Aradu.UHX2I, Aradu.U0IN9, Aradu.NBE04, Aradu.EXU0Y, Aradu.NA1B0, Aradu.RW97H, Aradu.12SP2, Aradu.ZTH8V, Aradu.LXW3J, Aradu.JYU1S, Aradu.HP2CG, Aradu.N3TMI, Aradu.78YAU, Aradu.C2BM8, Aradu.SGG9Q, Aradu.FLH92,
Aradu.F98CA, Aradu.Q3GPP, Aradu.P9D5I, Aradu.WHW2J, Aradu.P1BBN, Aradu.NH66H, Aradu.AVI8G, Aradu.W9G7C, Aradu.66NDW, Aradu.J36YI, Aradu.NZ3D5, Aradu.KB6LK, Aradu.Q57RT, Aradu.ZSK4Z, Aradu.DUK07, Aradu.ZC5VT, Aradu.02EIY, Aradu.81HXK, Aradu.CQ0TG, Aradu.UK58V, Aradu.ZU7F1, Aradu.R8T0J, Aradu.0LH9P, Aradu.BFU9W, Aradu.8R8AW,
Aradu.A3C36, Aradu.MC6VZ, Aradu.BFS1P, Aradu.CT1LD, Aradu.B3VU2, Aradu.480U0, Aradu.E9LFS, Aradu.10ZFH, Aradu.S56JH, Aradu.8S3KR, Aradu.P9PXC, Aradu.HAC4B, Aradu.BZ1Y7, Aradu.KD75T, Aradu.NC8PG, Aradu.37SK5, Aradu.BS4CZ, Aradu.VMR7Q, Aradu.3F0JH, Aradu.WH2W0, Aradu.C5UM9, Aradu.4S1TT, Aradu.ZW4ID, Aradu.XBR45, Aradu.IHP1V,
Aradu.Q937X, Aradu.FNM4G, Aradu.U37M2, Aradu.R9HS1, Aradu.V6GIP, Aradu.BDC82, Aradu.DBP4R, Aradu.80EYC, Aradu.R25G5, Aradu.Z2Y83, Aradu.01EU1, Aradu.AT0C1, Aradu.L36I7, Aradu.HVW3A, Aradu.0G2ML, Aradu.18UGV, Aradu.M8AVA, Aradu.1XJ5E, Aradu.2Z03S, Aradu.D3YFW, Aradu.ZX52Y, Aradu.AZ422, Aradu.IFC7W, Aradu.VU6C7, Aradu.H8ENI,
Aradu.3R84Q, Aradu.IRK0C, Aradu.JZ8MY, Aradu.PX22W, Aradu.QF54B, Aradu.S2ABR, Aradu.LBU2P, Aradu.VW4VQ, Aradu.26UK3, Aradu.4V3MR, Aradu.NY6HS, Aradu.02LQD, Aradu.GZ1ZI, Aradu.NG4LQ, Aradu.577R9, Aradu.VC8KM, Aradu.E31KW, Aradu.5EU77, Aradu.LD1LF, Aradu.BLA0I, Aradu.8Y02T, Aradu.QUR5S, Aradu.M0QVM, Aradu.PXG7F, Aradu.ZFT0U,
Aradu.D3WC3, Aradu.31VP0, Aradu.M4DGG, Aradu.57SE1, Aradu.UX2LU, Aradu.M8B1G, Aradu.7QK05, Aradu.XD54B, Aradu.WRJ0G, Aradu.0UW7J, Aradu.DW1FR, Aradu.ER1L4, Aradu.G1M8H, Aradu.R2UBA, Aradu.EEM8I, Aradu.FGI7L, Aradu.2F5XH, Aradu.8Q8DX, Aradu.9I2CB, Aradu.KLS6P, Aradu.S5JZI, Aradu.SD69N, Aradu.Q123V, Aradu.B7Y20, Aradu.I1W70,
Aradu.B4C70, Aradu.G41Q4, Aradu.A24RB, Aradu.G6PP5, Aradu.B6PKG, Aradu.67N6U, Aradu.YKE5U, Aradu.MP583, Aradu.Y3E3R, Aradu.EK3X2, Aradu.A2PE3, Aradu.HSJ3A, Aradu.KMN20, Aradu.ER4SD, Aradu.39FGL, Aradu.38IT2, Aradu.SLU9L, Aradu.GJ34Y, Aradu.UGD71, Aradu.P8XB7, Aradu.1WD61, Aradu.ZN6CN, Aradu.HC4GG, Aradu.1V55H, Aradu.F0EVB,
Aradu.487EP, Aradu.0D317, Aradu.Q9EG1, Aradu.6V1PP, Aradu.6V6N8, Aradu.KBI7E, Aradu.P3R9I, Aradu.300HC, Aradu.WWM41, Aradu.W19UD, Aradu.0A3UJ, Aradu.9729Z, Aradu.KW4Y4, Aradu.F9XLT, Aradu.KP8IM, Aradu.DRQ25, Aradu.C2I2I, Aradu.MV4ZQ, Aradu.18R1L, Aradu.W4X53, Aradu.ZJ194, Aradu.J4HT4, Aradu.Q29MI, Aradu.81GPB, Aradu.NEU1C,
Aradu.DKN9G, Aradu.TP9JP, Aradu.7E4L5, Aradu.8F4WE, Aradu.YM3QI, Aradu.N4SND, Aradu.8E3JX, Aradu.P2LEZ, Aradu.IWR1X, Aradu.Y074R, Aradu.3Z6PL, Aradu.5N374, Aradu.B0Q1E, Aradu.YXG3J, Aradu.KYS97, Aradu.QN5ZJ, Aradu.H2K8Y, Aradu.K6R51, Aradu.A4U07, Aradu.ES0JT, Aradu.6ME48, Aradu.75FRQ, Aradu.X9447, Aradu.15WKB, Aradu.0IA9Z,
Aradu.92MYK, Aradu.SY7XF, Aradu.002J3, Aradu.ECK51, Aradu.CJP5L, Aradu.R1E3C, Aradu.C1224, Aradu.VL4UR, Aradu.N6SDT, Aradu.41QE6, Aradu.N7LFY, Aradu.P6BWD, Aradu.6J0H0, Aradu.ZX0TH, Aradu.WK52B, Aradu.WIE3Z, Aradu.Q018E, Aradu.CN21Z, Aradu.L2IAX, Aradu.GKE4W, Aradu.IN3UA, Aradu.L4IK9, Aradu.W74FU, Aradu.GPR4H, Aradu.U8ZNV,
Aradu.JIY1W, Aradu.013ZR, Aradu.ZV3G2, Aradu.3Q2DY, Aradu.20DNZ, Aradu.REH5K, Aradu.NKJ9K, Aradu.ED95N, Aradu.Y8ZQW, Aradu.DF5FL, Aradu.HXT0H, Aradu.7K1LW, Aradu.G3JIV, Aradu.MW4LT, Aradu.I0SCP, Aradu.4W4EM, Aradu.G0ZCH, Aradu.EJI7H, Aradu.T9TSZ, Aradu.6G2T6, Aradu.CAH9K, Aradu.04GXY, Aradu.LF9C0, Aradu.B8AD1, Aradu.MX9DT,
Aradu.943HH, Aradu.36SKU, Aradu.15AHP, Aradu.TLR79, Aradu.MQ8BQ, Aradu.SRM8N, Aradu.DC55P, Aradu.Q9U7S, Aradu.I094W, Aradu.YV0F0, Aradu.T7J8U, Aradu.V37F6, Aradu.RA6LE, Aradu.RL0Z6, Aradu.87K05, Aradu.KQ6RZ, Aradu.5L41W, Aradu.KH176, Aradu.GFS2H, Aradu.W4CVB, Aradu.CZ2HT, Aradu.B1C6F, Aradu.NIR19, Aradu.80DIT, Aradu.P2S76,
Aradu.JE38X, Aradu.Y966U, Aradu.G96LR, Aradu.04E6I, Aradu.W8T1W, Aradu.IU67T, Aradu.VSA8A, Aradu.WTB39, Aradu.CE1XI, Aradu.21NS7, Aradu.AV3ET, Aradu.YQ061, Aradu.3Y8BU, Aradu.LD4PA, Aradu.8Y5A1, Aradu.BK3J1, Aradu.YI251, Aradu.U3DIC, Aradu.03WW6, Aradu.A7GHP, Aradu.Y12MD, Aradu.DRU4H, Aradu.U0BFW, Aradu.QB41L, Aradu.0D9UK,
Aradu.AU0X2, Aradu.Z4T5A, Aradu.77XML, Aradu.RW8B0, Aradu.12J5W, Aradu.Z3WMV, Aradu.YAN97, Aradu.284GE, Aradu.W1SE7, Aradu.WLU86, Aradu.JXM70, Aradu.DM0HD, Aradu.0GW00, Aradu.FP0C1, Aradu.DRU5H, Aradu.GLL4T, Aradu.8ET3H, Aradu.RV9UM, Aradu.J2HBF, Aradu.C3R4X, Aradu.Y0GMD, Aradu.MK4GU, Aradu.CV0RM, Aradu.I80XN, Aradu.KHH68,
Aradu.MLY6C, Aradu.EA9CU, Aradu.P81TA, Aradu.RP8T4, Aradu.9307A, Aradu.Z6X40, Aradu.UCK5W, Aradu.940WT, Aradu.R8MP8, Aradu.3X1QZ, Aradu.D4J1F, Aradu.U8GC8, Aradu.EWV8T, Aradu.9XH5F, Aradu.GXD1N, Aradu.E9I7W, Aradu.04VTB, Aradu.0Z7KI, Aradu.TC1A2, Aradu.FE7ND, Aradu.F2X7L, Aradu.55W9R, Aradu.IZ2A8, Aradu.CMH7M, Aradu.M4T8Q,
Aradu.S6366, Aradu.VG3TY, Aradu.GT7NQ, Aradu.TQ0S1, Aradu.2GB7A, Aradu.HCL6X, Aradu.33TNK, Aradu.R9LRR, Aradu.SP99D, Aradu.U4DGM, Aradu.90EPU, Aradu.M0YPN, Aradu.931PK, Aradu.XJL2A, Aradu.N6BEB, Aradu.4L9IW, Aradu.MJZ2W, Aradu.E555B, Aradu.S0QPS, Aradu.M4V8N, Aradu.1GC85, Aradu.FZ12Q, Aradu.7HE2F, Aradu.X9YRT, Aradu.22UQS,
Aradu.KWW2U, Aradu.BP2K6, Aradu.R6HZB, Aradu.F2ZNU, Aradu.F7SJK, Aradu.ET1ZZ, Aradu.BU4E6, Aradu.C8RZ7, Aradu.KD0RV, Aradu.V8WIK, Aradu.TC40J, Aradu.ZM4BX, Aradu.X8BV5, Aradu.38AVD, Aradu.KB1DP, Aradu.RER3E, Aradu.27WDY, Aradu.ZYA01, Aradu.5JX5D, Aradu.LYC72, Aradu.P47M2, Aradu.YSI79, Aradu.AT1JC, Aradu.97C3D, Aradu.KYI0J,
Aradu.6K97H, Aradu.L1W6L, Aradu.7TT4Z, Aradu.7U2L1, Aradu.Z6VW8, Aradu.66N0Z, Aradu.R3U8P, Aradu.LH96L, Aradu.0M659, Aradu.R97B5, Aradu.X9D8M, Aradu.D0HA0, Aradu.GN81W, Aradu.KXE48, Aradu.IWT7W, Aradu.5LM0H, Aradu.U302W, Aradu.10ILW, Aradu.G99GB, Aradu.F42XE, Aradu.9TL9J, Aradu.Y3EGS, Aradu.U12W6, Aradu.04S25, Aradu.15X2A,
Aradu.2L8S7, Aradu.EQY7L, Aradu.TWP4N, Aradu.3E691, Aradu.HL0PS, Aradu.VS24X, Aradu.ZIC37, Aradu.7PC3U, Aradu.56CQR, Aradu.UX5EF, Aradu.DK68U, Aradu.VZ331, Aradu.VW4T4, Aradu.4HX8U, Aradu.A9Z84, Aradu.BLA9Y, Aradu.HBT8X, Aradu.3300Y, Aradu.ES4A3, Aradu.N19AE, Aradu.6PP34, Aradu.199NZ, Aradu.YMP7N, Aradu.G4UVK, Aradu.TUY0M,
Aradu.G8PRV, Aradu.R2VGA, Aradu.6XE07, Aradu.4UX7L, Aradu.Y4WXZ, Aradu.F7VPP, Aradu.U82NL, Aradu.7T5F0, Aradu.LW83G, Aradu.I3NDS, Aradu.4EP11, Aradu.LFX2A, Aradu.42SQT, Aradu.11KC6, Aradu.Z3LCB, Aradu.A9I6U, Aradu.UA8T0, Aradu.57J9Q, Aradu.24ZSJ, Aradu.GI8Z2, Aradu.7AR47, Aradu.9GX0M, Aradu.AZ3DS, Aradu.D2I4Y, Aradu.IS6MU,
Aradu.TAW1W, Aradu.CKL6Y, Aradu.BS04E, Aradu.ZG2TR, Aradu.8N4M9, Aradu.D43UE, Aradu.K8F9G, Aradu.UI667, Aradu.GD2QE, Aradu.9CU19, Aradu.58746, Aradu.7RU4D, Aradu.ZC1T5, Aradu.9IZ38, Aradu.124YI, Aradu.TM66X, Aradu.H3RB7, Aradu.1BQ6M, Aradu.00WD1, Aradu.LN5U5, Aradu.B3YY0, Aradu.73BDU, Aradu.1LM0G, Aradu.J3J02, Aradu.Y2W8P,
Aradu.I4JWW, Aradu.UHQ3S, Aradu.H0ZGB, Aradu.CW5A3, Aradu.93Y3Y, Aradu.U5IMJ, Aradu.XY8KB, Aradu.IM1JQ, Aradu.G00JS, Aradu.4ND69, Aradu.84F1A, Aradu.AM7A8, Aradu.N94TC, Aradu.AK4C6, Aradu.F6UUU, Aradu.Y6V5V, Aradu.P5VH9, Aradu.4D2H2, Aradu.GE3P8, Aradu.8L4GI, Aradu.83BR6, Aradu.F5LMG, Aradu.16IRP, Aradu.75IMY, Aradu.64C9K,
Aradu.S0UFC, Aradu.E8BQZ, Aradu.Z80R6, Aradu.M8JHF, Aradu.MVR0Y, Aradu.G69VN, Aradu.E9CVQ, Aradu.BB73L, Aradu.JIZ5T, Aradu.4BB0R, Aradu.982S5, Aradu.YG1G4, Aradu.5A3FQ, Aradu.S9TH6, Aradu.9341P, Aradu.XI9XH, Aradu.EIE9G, Aradu.QU3G9, Aradu.71T87, Aradu.73EP9, Aradu.EKZ3T, Aradu.H5DWF, Aradu.HD4PL, Aradu.834RA, Aradu.X29RU,
Aradu.NRD7S, Aradu.9B0JF, Aradu.U80Z7, Aradu.SC6RY, Aradu.H9GLR, Aradu.5E9DC, Aradu.S42WS, Aradu.8E2VW, Aradu.LC3ZH, Aradu.1J03U, Aradu.0R71R, Aradu.KG76E, Aradu.CW450, Aradu.VM3PT, Aradu.SRY7A, Aradu.Z5ZY7, Aradu.6W668, Aradu.V1XA0, Aradu.KA15S, Aradu.BAA8F, Aradu.5W065, Aradu.C7292, Aradu.Z64IR, Aradu.3F6SV, Aradu.AGS84,
Aradu.F6LZ6, Aradu.E8T0I, Aradu.GVC6C, Aradu.P89CD, Aradu.ZS3RY, Aradu.GT2U7, Aradu.IR41I, Aradu.N9KIE, Aradu.XB8L9, Aradu.136H5, Aradu.UH457, Aradu.X2LCY, Aradu.I1CUI, Aradu.WG73A, Aradu.X6GPL, Aradu.S2Y32, Aradu.BG871, Aradu.5NV2Y, Aradu.BBP4Z, Aradu.I93LB, Aradu.BN4MX, Aradu.CZQ8X, Aradu.IE0Z9, Aradu.1Z7PM, Aradu.Z8T04,
Aradu.ER3NJ, Aradu.YJ46E, Aradu.MS5Z0, Aradu.C8X4G, Aradu.K7WT4, Aradu.IY25U, Aradu.N1DAK, Aradu.M8AN2, Aradu.Z97F9, Aradu.7GC8S, Aradu.V9VEN, Aradu.55ZBP, Aradu.J3PLI, Aradu.T7C6H, Aradu.I72JM, Aradu.XV119, Aradu.L2QMC, Aradu.Y64WA, Aradu.A4TQL, Aradu.PY062, Aradu.RVU0Z, Aradu.DMV7S, Aradu.FW3IU, Aradu.CAP8P, Aradu.8K0VW,
Aradu.HP8S1, Aradu.9R07T, Aradu.RY2KR, Aradu.56GAP, Aradu.1HX6J, Aradu.AA5XP, Aradu.W4QFS, Aradu.69EX1, Aradu.33ULW, Aradu.0TS71, Aradu.PC7SZ, Aradu.YB3JC, Aradu.E3YCV, Aradu.5J2V8, Aradu.AU5JB, Aradu.R908P, Aradu.B0LM9, Aradu.45U0D, Aradu.3YX15, Aradu.X3MYC, Aradu.I2HPY, Aradu.D2BGP, Aradu.N7SYS, Aradu.P0UUY, Aradu.60CNJ,
Aradu.BH653, Aradu.DN87S, Aradu.96ZKV, Aradu.YU7JM, Aradu.Y8PMR, Aradu.P33NE, Aradu.00YI5, Aradu.2LH1B, Aradu.HBG8N, Aradu.F3U3G, Aradu.SEH6L, Aradu.N06JF, Aradu.KQ4EG, Aradu.A1WU6, Aradu.L273D, Aradu.GC6L4, Aradu.YL9QE, Aradu.0V2BM, Aradu.2VJ1E, Aradu.CH7VH, Aradu.STY27, Aradu.3T2TK, Aradu.N5G83, Aradu.R70FB, Aradu.475M7,
Aradu.Z6UH4, Aradu.G4DCM, Aradu.L3QBD, Aradu.Q8D4R, Aradu.54XCF, Aradu.D9CZU, Aradu.RZM1H, Aradu.G1KN3, Aradu.NJJ5I, Aradu.NZ8CP, Aradu.U9AJJ, Aradu.M6PV8, Aradu.44KEY, Aradu.FVI2X, Aradu.MZH1V, Aradu.KAQ16, Aradu.WDP0M, Aradu.JCT7W, Aradu.NG3QM, Aradu.YL6AN, Aradu.AT32N, Aradu.P00EQ, Aradu.6X9HK, Aradu.T8IUY, Aradu.L9J3S,
Aradu.RHR30, Aradu.D8UDW, Aradu.8HA7W, Aradu.59R2H, Aradu.MD372, Aradu.NQ5JJ, Aradu.E9QIB, Aradu.AW46C, Aradu.NGW6P, Aradu.1EI01, Aradu.W8PQD, Aradu.K60K0, Aradu.XH67C, Aradu.G3ATR, Aradu.M0ENQ, Aradu.C0R7D, Aradu.JU2B9, Aradu.4I0D6, Aradu.P4BZB, Aradu.MGD3M, Aradu.U2T5A, Aradu.132XZ, Aradu.FSY43, Aradu.EFU60, Aradu.15QQT,
Aradu.BW6GQ, Aradu.9FL9L, Aradu.R8PMF, Aradu.H5IFQ, Aradu.Q0IU3, Aradu.NY6FW, Aradu.53CQM, Aradu.VBQ6T, Aradu.41EZW, Aradu.HG92V, Aradu.TKT5W, Aradu.Q0WR7, Aradu.W2TUX, Aradu.TYU1B, Aradu.G7TZ6, Aradu.ABR4L, Aradu.UVM2A, Aradu.VST4N, Aradu.108ZP, Aradu.4V1L5, Aradu.MA4R1, Aradu.M5W9D, Aradu.LL477, Aradu.L2TEA, Aradu.XQH1P,
Aradu.I3T1H, Aradu.3II7H, Aradu.75AYZ, Aradu.HUS6A, Aradu.274X2, Aradu.2952M, Aradu.B7RDM, Aradu.55HMA, Aradu.N2Q04, Aradu.NJQ5G, Aradu.445PW, Aradu.YTJ16, Aradu.4B2Z2, Aradu.BEM5C, Aradu.JQ7NV, Aradu.QT618, Aradu.EM8MP, Aradu.7Q819, Aradu.E75PF, Aradu.W3BNI, Aradu.JL31U, Aradu.0F1HP, Aradu.QEN72, Aradu.YHS2Y, Aradu.DL5VG,
Aradu.6T94Y, Aradu.RG8LQ, Aradu.URV45, Aradu.1NQ1P, Aradu.6P1K0, Aradu.HX0A2, Aradu.6TH01, Aradu.H9PD9, Aradu.05DT4, Aradu.EDM0A, Aradu.0EZ1S, Aradu.GPS6C, Aradu.ZQ237, Aradu.ZRQ5L, Aradu.UH1VC, Aradu.V78GZ, Aradu.PM4BT, Aradu.Q40F5, Aradu.7R1FC, Aradu.819DH, Aradu.ZG6C0, Aradu.9T701, Aradu.QWZ7V, Aradu.W7ZLK, Aradu.L43WK,
Aradu.VB0BG, Aradu.V8GHA, Aradu.ZF76E, Aradu.T6TM4, Aradu.95YR9, Aradu.X40UJ, Aradu.FXB1F, Aradu.1FM9H, Aradu.MX3T7, Aradu.RBV6Z, Aradu.X0HV8, Aradu.R4PPG, Aradu.XMW8A, Aradu.Q0VG9, Aradu.5UD3Q, Aradu.S4UH1, Aradu.J9ALL, Aradu.B2GV4, Aradu.0508T, Aradu.E1KPT, Aradu.7AQ1B, Aradu.31GIY, Aradu.MY7N8, Aradu.JLM18, Aradu.24BNI,
Aradu.BWJ69, Aradu.75IX3, Aradu.BA57L, Aradu.K7TJG, Aradu.YUV8P, Aradu.T6NV2, Aradu.3C0DZ, Aradu.IA52W, Aradu.N741F, Aradu.TWK59, Aradu.1H6YX, Aradu.R78AE, Aradu.EP24T, Aradu.Q47B4, Aradu.H78AL, Aradu.RC75H, Aradu.81YZS, Aradu.KM1P1, Aradu.Y4ACF, Aradu.1D399, Aradu.RG1TI, Aradu.98V8B, Aradu.S2DB4, Aradu.QCG85, Aradu.C2JFU,
Aradu.NM1V2, Aradu.X31Y2, Aradu.C6I2X, Aradu.54DLE, Aradu.SH8LP, Aradu.P7GHY, Aradu.PK6TC, Aradu.ME61T, Aradu.FSG5R, Aradu.DPT5Q, Aradu.R9PSM, Aradu.T4YKC, Aradu.RHI8U, Aradu.76Y0H, Aradu.MP8TG, Aradu.E3UD5, Aradu.Y37EJ, Aradu.B5CS7, Aradu.DT5AJ, Aradu.TT8IZ, Aradu.A24XF, Aradu.4GY9P, Aradu.DMF7Y, Aradu.QNZ9U, Aradu.NWE43,
Aradu.BPI4P, Aradu.81MY4, Aradu.B9JN3, Aradu.L5RD0, Aradu.C87QH, Aradu.3F0WY, Aradu.SM6NC, Aradu.R9XZF, Aradu.SIR0L, Aradu.H2A8G, Aradu.79876, Aradu.XP6C7, Aradu.PM706, Aradu.TSI1B, Aradu.662UI, Aradu.0DZ84, Aradu.PXP20, Aradu.TLD4K, Aradu.E4DFX, Aradu.P5H21, Aradu.J4Q0D, Aradu.NT3N6, Aradu.P7XZK, Aradu.JP3EF, Aradu.N8LEP,
Aradu.15PR5, Aradu.Z9F6T, Aradu.N7KBZ, Aradu.VSH57, Aradu.40ZY5, Aradu.HUX3X, Aradu.WZX7F, Aradu.F0D6Z, Aradu.C5CRP, Aradu.5U38R, Aradu.S0S2R, Aradu.E6490, Aradu.7TJ0A, Aradu.J6TC7, Aradu.Z8A7E, Aradu.LJT36, Aradu.TLE1X, Aradu.KWX5Q, Aradu.Q6PYQ, Aradu.70JJH, Aradu.9RE3F, Aradu.3R7AR, Aradu.9TF3C, Aradu.NHD2U, Aradu.13D06,
Aradu.S8QFF, Aradu.888CN, Aradu.1FR6L, Aradu.HI12Q, Aradu.M20NR, Aradu.AF9FZ, Aradu.8U9GC, Aradu.G8W4L, Aradu.63IQV, Aradu.4BT67, Aradu.Q2JMX, Aradu.Q9HXF, Aradu.N4WED, Aradu.R7I2N, Aradu.GJ5P4, Aradu.IZP2Z, Aradu.ZKR92, Aradu.C5Z2E, Aradu.JM25Q, Aradu.JB8YB, Aradu.C2NBY, Aradu.XUA1E, Aradu.V6900, Aradu.D92C4, Aradu.M0J4F,
Aradu.P7I94, Aradu.QED65, Aradu.D9FL7, Aradu.J3FQT, Aradu.YB7BD, Aradu.EGK1M, Aradu.NZJ7Y, Aradu.LNM51, Aradu.Q097W, Aradu.3DU6T, Aradu.70KDN, Aradu.JN637, Aradu.89ZRN, Aradu.JL0B3, Aradu.C95ZC, Aradu.JPV84, Aradu.KDI7Z, Aradu.WK3XV, Aradu.63V1S, Aradu.PP1IT, Aradu.MQQ90, Aradu.HL03T, Aradu.L9R8I, Aradu.M8YF1, Aradu.876H0,
Aradu.UX53C, Aradu.8U72L, Aradu.TM0AI, Aradu.4SC3E, Aradu.F7BLG, Aradu.T9VQE, Aradu.QS6FI, Aradu.H2G5C, Aradu.MQ8TY, Aradu.XD13B, Aradu.51SCJ, Aradu.FAY1C, Aradu.3P5HB, Aradu.V0X96, Aradu.S4XSK, Aradu.TV3YY, Aradu.J9V29, Aradu.R5UY0, Aradu.SYP8J, Aradu.UV85X, Aradu.H0Q64, Aradu.ZX977, Aradu.HXK3I, Aradu.0G8MU, Aradu.03MTI,
Aradu.HBS6Q, Aradu.RQB48, Aradu.W8SNB, Aradu.S4DUV, Aradu.IGN4H, Aradu.M12EQ, Aradu.FPQ3V, Aradu.T1HSP, Aradu.AP1SL, Aradu.2P9P8, Aradu.E5SUC, Aradu.20FIR, Aradu.A0CAW, Aradu.ST21A, Aradu.EWB3L, Aradu.MM04T, Aradu.IYP82, Aradu.45B10, Aradu.607YC, Aradu.65TUK, Aradu.3E55M, Aradu.7I9FX, Aradu.Z6WPM, Aradu.IFN67, Aradu.T6XVB,
Aradu.67W6F, Aradu.444VJ, Aradu.T15GZ, Aradu.3V1BQ, Aradu.83SLC, Aradu.PY61N, Aradu.LV4I2, Aradu.1ZZ0Q, Aradu.62BQ5, Aradu.YRI3B, Aradu.44VUH, Aradu.TG31C, Aradu.F4AVZ, Aradu.9W4JC, Aradu.J6EMT, Aradu.KNS2I, Aradu.VB99V, Aradu.B4I2A, Aradu.J9IV1, Aradu.XA7IS, Aradu.QF3Z3, Aradu.U4FA8, Aradu.B1CPC, Aradu.XQI10, Aradu.Y243E,
Aradu.E7RLV, Aradu.KL7YG, Aradu.DR4C6, Aradu.T9H68, Aradu.46DHP, Aradu.VVL06, Aradu.J4GTD, Aradu.1K1CT, Aradu.CY5GH, Aradu.R4VKD, Aradu.C7AWI, Aradu.L7JC3, Aradu.3YV41, Aradu.7L2FM, Aradu.A40JI, Aradu.EVU80, Aradu.V3DY2, Aradu.SGK85, Aradu.M0NEF, Aradu.T7RQJ, Aradu.CRC88, Aradu.EIQ4Z, Aradu.16IHT, Aradu.Z2B04, Aradu.R9XJF,
Aradu.6KC8S, Aradu.ZMY0L, Aradu.EY6X5, Aradu.3E07Q, Aradu.WB6IN, Aradu.05NAE, Aradu.KT95M, Aradu.B2K9J, Aradu.PJR1P, Aradu.QS8M2, Aradu.G5E45, Aradu.D19ER, Aradu.L4NYE, Aradu.PBY44, Aradu.VAJ1Y, Aradu.11B8F, Aradu.A52DW, Aradu.114KV, Aradu.9ID7S, Aradu.D1SW4, Aradu.294CY, Aradu.GM5FM, Aradu.A8RZ6, Aradu.S1WYN, Aradu.1ES3P,
Aradu.7WG5V, Aradu.559EQ, Aradu.L53P4, Aradu.431XY, Aradu.1RE3L, Aradu.311TY, Aradu.4VH05, Aradu.CQJ0Q, Aradu.T8FAA, Aradu.863MM, Aradu.B5TNQ, Aradu.88298, Aradu.DX3GL, Aradu.199G1, Aradu.0Z2ZN, Aradu.0S3VU, Aradu.W06MF, Aradu.43ER3, Aradu.6A5G6, Aradu.S5T1J, Aradu.EY0QV, Aradu.X9JNN, Aradu.ZS0NF, Aradu.G9EXB, Aradu.S12CN,
Aradu.CJ3EY, Aradu.68YSI, Aradu.J7KPQ, Aradu.7K2S3, Aradu.VP9KQ, Aradu.XEA86, Aradu.XA4Z5, Aradu.TFK2R, Aradu.55V7V, Aradu.T4VTL, Aradu.W0L6I, Aradu.88K4F, Aradu.G013M, Aradu.A0NLR, Aradu.CN79E, Aradu.QX29C, Aradu.5Y5EN, Aradu.8L9C5, Aradu.A3HX3, Aradu.YT8JX, Aradu.D9BGT, Aradu.V95S0, Aradu.G5WLZ, Aradu.J9KV2, Aradu.7TE6H,
Aradu.2FW6S, Aradu.UH20T, Aradu.X29NW, Aradu.SK63C, Aradu.KV1U9, Aradu.NI3N5, Aradu.K0VLN, Aradu.5DM5A, Aradu.II5I9, Aradu.B73ZN, Aradu.UH3N5, Aradu.C2MQV, Aradu.QCB6Z, Aradu.7H3TJ, Aradu.Z62YJ, Aradu.TY9MP, Aradu.WHI5H, Aradu.P0J2M, Aradu.R0CN0, Aradu.H802V, Aradu.U8T9F, Aradu.GGX1Q, Aradu.0PC6S, Aradu.8V21F, Aradu.FR57X,
Aradu.F3H3T, Aradu.H26ZU, Aradu.NQM3S, Aradu.FZ0BW, Aradu.42W7I, Aradu.2W9TG, Aradu.AS0KA, Aradu.87FRJ, Aradu.E0DLI, Aradu.S2L37, Aradu.HIV2G, Aradu.Q3XZJ, Aradu.E2869, Aradu.3R4ZQ, Aradu.CE4TZ, Aradu.BG5AF, Aradu.5N6C1, Aradu.KUP4F, Aradu.50MTX, Aradu.KR1YF, Aradu.G8WIE, Aradu.SYU88, Aradu.HL6TS, Aradu.G235T, Aradu.DYL9E,
Aradu.N4BTW, Aradu.4J3R3, Aradu.7KX7Q, Aradu.49JGA, Aradu.78F4Z, Aradu.R8HIE, Aradu.B8HIV, Aradu.99J9R, Aradu.0A7CN, Aradu.B6YNG, Aradu.YI7L8, Aradu.230WM, Aradu.SRM2L, Aradu.PXZ8J, Aradu.KAA61, Aradu.S75GV, Aradu.X4M97, Aradu.G32CD, Aradu.TN7UM, Aradu.47W35, Aradu.TBG8R, Aradu.U7S88, Aradu.WYD2P, Aradu.VLI97, Aradu.Z4QII,
Aradu.UML62, Aradu.15BP1, Aradu.E5HJY, Aradu.6A8PR, Aradu.WRT02, Aradu.E2DKW, Aradu.G36MQ, Aradu.77IXI, Aradu.UQA0R, Aradu.CFW7L, Aradu.2I32N, Aradu.D8FN4, Aradu.MI27L, Aradu.RVP3T, Aradu.PUG1B, Aradu.G1QM1, Aradu.5F8QQ, Aradu.DB57E, Aradu.TP3KU, Aradu.TG7J0, Aradu.QEW6R, Aradu.TW1EN, Aradu.NM8U4, Aradu.9Z8WQ, Aradu.H5ZPW,
Aradu.H5UP4, Aradu.T4WFS, Aradu.B46IG, Aradu.US9YK, Aradu.L2UPT, Aradu.46F07, Aradu.CJQ5M, Aradu.S9HVX, Aradu.32QV2, Aradu.N7T68, Aradu.UB6EM, Aradu.3Y57P, Aradu.31PM4, Aradu.B4Z3U, Aradu.GF2SM, Aradu.6MT8W, Aradu.XNS1F, Aradu.NB73M, Aradu.SKW70, Aradu.Q4JCR, Aradu.FI55R, Aradu.P8VXJ, Aradu.4D0SU, Aradu.EH0QA, Aradu.0R9W1,
Aradu.EE1XG, Aradu.T4W22, Aradu.PD3AE, Aradu.KZ6FY, Aradu.IVK7H, Aradu.425TL, Aradu.33YNP, Aradu.XRZ72, Aradu.BK0D0, Aradu.7Q0XD, Aradu.UB3Y0, Aradu.28QFX, Aradu.6ZM4I, Aradu.JL2G6, Aradu.GV5P6, Aradu.DX4UV, Aradu.G82K5, Aradu.V7YK4, Aradu.EB9VL, Aradu.50PAE, Aradu.Q507J, Aradu.M2PEK, Aradu.1LI5S, Aradu.IID48, Aradu.SE6Y8,
Aradu.7X97K, Aradu.T00FF, Aradu.04GDY, Aradu.VY5X0, Aradu.WM652, Aradu.I4E8B, Aradu.A6XD8, Aradu.18BG1, Aradu.T6JIG, Aradu.9Y9CU, Aradu.9L9XR, Aradu.I8CUJ, Aradu.21QQV, Aradu.L8P6S, Aradu.5358D, Aradu.GV44J, Aradu.D0FQ6, Aradu.LQ2HL, Aradu.73Q5I, Aradu.24DGD, Aradu.8ZT7E, Aradu.8IN5J, Aradu.RZ1DG, Aradu.J7JL3, Aradu.EGS0W,
Aradu.E5DCR, Aradu.52DEQ, Aradu.F0IY9, Aradu.STU0X, Aradu.ER2FJ, Aradu.972WG, Aradu.0XL73, Aradu.1F1XW, Aradu.UM5VR, Aradu.XEJ1X, Aradu.V9JW3, Aradu.EW7PW, Aradu.5T3LK, Aradu.JSU3S, Aradu.LI9R7, Aradu.AV8DM, Aradu.Y1LT0, Aradu.UL3GV, Aradu.129NN, Aradu.594Y9, Aradu.232FJ, Aradu.MYL9N, Aradu.CX76I, Aradu.RCS61, Aradu.D2507,
Aradu.WK6DW, Aradu.22XA3, Aradu.7L00V, Aradu.23E3L, Aradu.5K7C2, Aradu.ZJH4R, Aradu.KE1VL, Aradu.G0THS, Aradu.VY4AY, Aradu.JW1QU, Aradu.67PUF, Aradu.9W9CH, Aradu.A5BXK, Aradu.GZV2Y, Aradu.5521Q, Aradu.RR1FI, Aradu.9UF0I, Aradu.7Z5VT, Aradu.U8FLG, Aradu.J4D1T, Aradu.KS96H, Aradu.M3PBU, Aradu.165HI, Aradu.DR03T, Aradu.F8XIB,
Aradu.66XVB, Aradu.UJ4G5, Aradu.AI3MM, Aradu.1UI8P, Aradu.QB62W, Aradu.588S6, Aradu.TIU03, Aradu.DH2U1, Aradu.JPR8D, Aradu.XN4NY, Aradu.01DPQ, Aradu.RB7BN, Aradu.GXR32, Aradu.12UHM, Aradu.HL0I9, Aradu.DUS8H, Aradu.I7T73, Aradu.3M9DM, Aradu.3DB3F, Aradu.477JJ, Aradu.C8M78, Aradu.PFW0R, Aradu.K8H83, Aradu.3V07T, Aradu.WH5CT,
Aradu.TK4XU, Aradu.49WR7, Aradu.G2NMN, Aradu.Y5B7U, Aradu.3CF4E, Aradu.V6MI1, Aradu.7Y1UP, Aradu.W8A1X, Aradu.MSK3Z, Aradu.X306H, Aradu.Z19X2, Aradu.YPN1M, Aradu.WF86F, Aradu.ATP30, Aradu.1M91K, Aradu.7X7M7, Aradu.L5UNP, Aradu.4B259, Aradu.0ZE66, Aradu.V1Z49, Aradu.97NB9, Aradu.62HJK, Aradu.8Z4L7, Aradu.7CE6B, Aradu.9B60Q,
Aradu.ZE8WS, Aradu.CJG4W, Aradu.8782Z, Aradu.8L8WW, Aradu.YMR36, Aradu.62W74, Aradu.EE03A, Aradu.7314I, Aradu.Z5YB0, Aradu.2N2A3, Aradu.JUP4F, Aradu.EH8JN, Aradu.XJX4Z, Aradu.Q7ZGM, Aradu.4329L, Aradu.CD5BK, Aradu.T9WVT, Aradu.7LR28, Aradu.6011J, Aradu.E3D7M, Aradu.W4DF8, Aradu.U1ABL, Aradu.QA10R, Aradu.V827F, Aradu.S03T5,
Aradu.UK7IL, Aradu.A800N, Aradu.V32T3, Aradu.JQD1M, Aradu.ZRX72, Aradu.NR2UV, Aradu.Q5EC8, Aradu.U7TY3, Aradu.52QQD, Aradu.56SP3, Aradu.633EU, Aradu.KV3EF, Aradu.I6I4A, Aradu.C4WPP, Aradu.UEE29, Aradu.FIN7S, Aradu.D71FL, Aradu.I6JFH, Aradu.V5ATH, Aradu.QW73F, Aradu.NR9LK, Aradu.DU4SG, Aradu.EQT8P, Aradu.QK9MI, Aradu.89624,
Aradu.E4KVL, Aradu.U77H9, Aradu.UJ86L, Aradu.J0SGA, Aradu.MQ4WG, Aradu.T9L09, Aradu.FRK6W, Aradu.A1XBQ, Aradu.J9IA2, Aradu.AH9TD, Aradu.0HA70, Aradu.8LR0G, Aradu.X6IC2, Aradu.9B52Q, Aradu.5132V, Aradu.PXA74, Aradu.I94L5, Aradu.JH2EV, Aradu.NPW5H, Aradu.C12TX, Aradu.NCP7U, Aradu.N11FS, Aradu.424S9, Aradu.V84QG, Aradu.I4VB1,
Aradu.D0AMA, Aradu.IRG9Z, Aradu.WAC97, Aradu.T922Y, Aradu.I2L2L, Aradu.KZJ8G, Aradu.7VT91, Aradu.2B7I0, Aradu.PJ77P, Aradu.3IM1W, Aradu.JRV9Q, Aradu.H6S5R, Aradu.ILQ1D, Aradu.WZ6VA, Aradu.RU1MG, Aradu.JD5P9, Aradu.T8C1S, Aradu.S653S, Aradu.S8UGC, Aradu.M4Q36, Aradu.NMQ1N, Aradu.M4BU3, Aradu.C826W, Aradu.0ZQ4G, Aradu.P5D7L,
Aradu.5H5EP, Aradu.6Q2K3, Aradu.3FH81, Aradu.FGF99, Aradu.I0JZY, Aradu.WBT61, Aradu.M4BPS, Aradu.85HS9, Aradu.I7YBK, Aradu.EE3Z4, Aradu.2BG23, Aradu.U23UQ, Aradu.PA2HL, Aradu.00JHT, Aradu.Q3WSG, Aradu.Y4VNZ, Aradu.NT7KN, Aradu.2AQ0S, Aradu.7B3WN, Aradu.H18NK, Aradu.R58QQ, Aradu.A7MKH, Aradu.KPU9Q, Aradu.B018Q, Aradu.UP0YA,
Aradu.00U80, Aradu.LF8KX, Aradu.W4C7I, Aradu.199XC, Aradu.2I2C0, Aradu.3XT84, Aradu.3A1ZC, Aradu.8E61R, Aradu.QX6MG, Aradu.ZP2JX, Aradu.NV5LW, Aradu.62DXS, Aradu.7YD8P, Aradu.817IP, Aradu.T7VVE, Aradu.IV3UN, Aradu.8PH35, Aradu.3B2S6, Aradu.8D35S, Aradu.RMH27, Aradu.X1PX9, Aradu.AS6JW, Aradu.P7V2Q, Aradu.J94LY, Aradu.TQK9M,
Aradu.S1X34, Aradu.IP5YT, Aradu.33DU6, Aradu.0TE6L, Aradu.G7DFD, Aradu.G29LA, Aradu.546FD, Aradu.N2SI1, Aradu.WP4QF, Aradu.92DR8, Aradu.8L3X2, Aradu.HW2NL, Aradu.94T7Q, Aradu.SJX08, Aradu.VG2Z7, Aradu.B725Y, Aradu.UWB88, Aradu.VXU17, Aradu.ZQ4AK, Aradu.5NI6F, Aradu.FJ441, Aradu.STJ5J, Aradu.X9JT0, Aradu.AF17Q, Aradu.CJY86,
Aradu.JS58N, Aradu.QYK48, Aradu.IXS5D, Aradu.WU8B9, Aradu.T7N4Z, Aradu.E09F7, Aradu.Z8PHA, Aradu.ZJ2W7, Aradu.NXH1R, Aradu.27E3E, Aradu.G855J, Aradu.FS8FK, Aradu.151MH, Aradu.CN55D, Aradu.FF5N1, Aradu.ZQA73, Aradu.S6D22, Aradu.FB7H7, Aradu.X6PCM, Aradu.ZPK47, Aradu.K9INX, Aradu.GV68L, Aradu.X6EP2, Aradu.4CL43, Aradu.NE8U1,
Aradu.NI3BV, Aradu.Y5GD6, Aradu.GA3IF, Aradu.XS047, Aradu.LV51Z, Aradu.M6K8D, Aradu.CL77J, Aradu.5IJ7F, Aradu.C6VT4, Aradu.LCT4B, Aradu.20D2Z, Aradu.TBW5M, Aradu.P6X1S, Aradu.PS85R, Aradu.A1BAQ, Aradu.6M9LZ, Aradu.I98S9, Aradu.04DPI, Aradu.L18YW, Aradu.G01FC, Aradu.7T1B9, Aradu.EGB6V, Aradu.2L303, Aradu.LZ48I, Aradu.FWL77,
Aradu.TIE6F, Aradu.V56CC, Aradu.CG65D, Aradu.CVS4L, Aradu.YU9A3, Aradu.8M2VD, Aradu.F0IZ7, Aradu.GSV8K, Aradu.PJG3K, Aradu.V0JK3, Aradu.3NM3A, Aradu.8EI03, Aradu.T35V4, Aradu.2K88G, Aradu.B6HDY, Aradu.X0FA9, Aradu.4D5YM, Aradu.J19J0, Aradu.QXQ1E, Aradu.DDQ1E, Aradu.EP9BX, Aradu.6Q9FP, Aradu.W4XIL, Aradu.251QA, Aradu.EQ5L3,
Aradu.T3UVI, Aradu.XI4NY, Aradu.Y2IEM, Aradu.6G7BA, Aradu.62SCV, Aradu.U1DE8, Aradu.JYC3Z, Aradu.ZF1PM, Aradu.58LHW, Aradu.FUI4A, Aradu.79JEZ, Aradu.Q6DP3, Aradu.HIG8A, Aradu.R0QFU, Aradu.YRC2R, Aradu.ZJ47C, Aradu.UC09A, Aradu.QWS13, Aradu.I33CV, Aradu.ZV9U0, Aradu.T8J0L, Aradu.QED6D, Aradu.GU2WH, Aradu.ENK1P, Aradu.JK3NU,
Aradu.5Q6DB, Aradu.C91FA, Aradu.E7WPS, Aradu.1HA1K, Aradu.KN9WR, Aradu.KCS8E, Aradu.KD0CV, Aradu.6308V, Aradu.426E3, Aradu.T6KM7, Aradu.EZF06, Aradu.75CYV, Aradu.CK8GQ, Aradu.1X1DY, Aradu.LW7LA, Aradu.63KNG, Aradu.FI55M, Aradu.V8K6B, Aradu.X8XSV, Aradu.ZY9W5, Aradu.V4LQV, Aradu.8K8HF, Aradu.EMN7F, Aradu.C4U4P, Aradu.LIS00,
Aradu.YQJ21, Aradu.M7YGM, Aradu.M4QQ5, Aradu.E252Y, Aradu.1JK2E, Aradu.Y7J6S, Aradu.7P8CG, Aradu.GW63C, Aradu.X6AKJ, Aradu.ZWT01, Aradu.89MCQ, Aradu.RM3VN, Aradu.2C8QX, Aradu.3M06R, Aradu.EPC1W, Aradu.V1K3S, Aradu.JJ52W, Aradu.TC2V6, Aradu.7P38Z, Aradu.9181C, Aradu.LQT7X, Aradu.P9DZZ, Aradu.9IM77, Aradu.RTT3P, Aradu.YW5TG,
Aradu.ALT43, Aradu.ZE0WK, Aradu.EJ4IQ, Aradu.62ZMB, Aradu.H23BN, Aradu.7LZ09, Aradu.HB3PH, Aradu.96H72, Aradu.VXK5T, Aradu.R4LMM, Aradu.6Z465, Aradu.5GH6D, Aradu.80Z21, Aradu.S738B, Aradu.1N7P5, Aradu.K59WK, Aradu.HPG6B, Aradu.IVV06, Aradu.C14VV, Aradu.VBS2W, Aradu.VK9C2, Aradu.D1QW8, Aradu.LK89V, Aradu.FM0LQ, Aradu.FN6IF,
Aradu.CET8I, Aradu.J0FE9, Aradu.2B3X9, Aradu.W11AH, Aradu.HPH3M, Aradu.8F784, Aradu.DU6KM, Aradu.G7MQC, Aradu.51BBB, Aradu.9W6N4, Aradu.B49RU, Aradu.XAL5Y, Aradu.5M43J, Aradu.KJ4ZH, Aradu.ES6ZD, Aradu.CI6AA, Aradu.V69Z8, Aradu.FYH7H, Aradu.TL9IZ, Aradu.N9EQ3, Aradu.WDM6Y, Aradu.HCU9P, Aradu.42EQG, Aradu.GZ0CM, Aradu.I5578,
Aradu.N90B0, Aradu.1QK3D, Aradu.06F3L, Aradu.6L7FC, Aradu.MA8US, Aradu.010B0, Aradu.VXF2R, Aradu.G7R3U, Aradu.7H79U, Aradu.3E1ZE, Aradu.IT4YX, Aradu.P5BCJ, Aradu.W24J0, Aradu.G6IUH, Aradu.NJS73, Aradu.AJ0ZM, Aradu.0GC35, Aradu.G98HW, Aradu.8SI4I, Aradu.6S1DE, Aradu.Y0UPL, Aradu.U5BKD, Aradu.U2USQ, Aradu.D24R3, Aradu.DNL72,
Aradu.7X407, Aradu.55G1C, Aradu.AK2NN, Aradu.91S78, Aradu.WS82F, Aradu.BE964, Aradu.0HC1A, Aradu.78XN5, Aradu.KS35M, Aradu.3A8LB, Aradu.A6CNP, Aradu.B0REH, Aradu.RWZ2F, Aradu.R2B96, Aradu.YI9BF, Aradu.B1PUB, Aradu.23179, Aradu.MQ8J2, Aradu.UYF4H, Aradu.IM8LC, Aradu.0NE9W, Aradu.6S1TP, Aradu.D0AKP, Aradu.CJP01, Aradu.05H4H,
Aradu.Y2MF6, Aradu.70GXA, Aradu.G5LST, Aradu.6M2AA, Aradu.3T2U9, Aradu.3TD2D, Aradu.31LRS, Aradu.9KA7R, Aradu.Z8K87, Aradu.5GS43, Aradu.034KP, Aradu.EK0I3, Aradu.F59F9, Aradu.149WS, Aradu.JDE7S, Aradu.XC1GR, Aradu.PM81Q, Aradu.NX218, Aradu.3P1E3, Aradu.E4IDB, Aradu.7M5UC, Aradu.5HK1B, Aradu.SR2I0, Aradu.409XI, Aradu.WP3JA
